# Valine, leucine and isoleucine biosynthesis - Chryseobacterium glaciei
KEGG pathway chh00290
Organism: Chryseobacterium glaciei (Prokaryotes > Bacteria > Bacteroidota > Chryseobacterium)
Projected from a reference pathway through KEGG orthologs, so not all of it need apply to this organism.
Class: Metabolism > Amino acid metabolism

Reactions:
* 3-Methyl-2-oxobutanoic acid => L-Valine. L-Valine + 2-Oxoglutarate <=> 3-Methyl-2-oxobutanoic acid + L-Glutamate (R01214, EC 2.6.1.42). Catalysed by branched-chain amino acid aminotransferase: A0O34_20635.
* (S)-3-Methyl-2-oxopentanoic acid => L-Isoleucine. L-Isoleucine + 2-Oxoglutarate <=> (S)-3-Methyl-2-oxopentanoic acid + L-Glutamate (R02199, EC 2.6.1.42). Catalysed by branched-chain amino acid aminotransferase: A0O34_20635.
* L-Leucine <=> 4-Methyl-2-oxopentanoate. L-Leucine + 2-Oxoglutarate <=> 4-Methyl-2-oxopentanoate + L-Glutamate (R01090, EC 2.6.1.42). Catalysed by branched-chain amino acid aminotransferase: A0O34_20635.
